Organism: Malus domestica
Source: MapMan bin assignment (PLAZA 5.0)

Genes assigned to this bin (2):
- MD15G1298200
- MD02G1187100

MapMan bin: Amino acid metabolism > biosynthesis > glutamate family > glutamate-derived amino acids > ornithine > N-acetylglutamate synthase
Identifier: 4.1.1.1.1.1
Parent bin: Amino acid metabolism > biosynthesis > glutamate family > glutamate-derived amino acids > ornithine
